Beta oxidation of butanoyl-CoA to acetyl-CoA

Organism: Gallus gallus
Source: Reactome R-GGA-77352; GO: fatty acid beta-oxidation (GO:0006635)

Inferred computationally, by protein orthology, from the curated human pathway; names of forms and residue numbers follow that pathway's proteins.

Parent pathway: mitochondrial fatty acid beta-oxidation of saturated fatty acids

Steps in order:

Step 1. Butanoyl-CoA+FAD => Crotonoyl-CoA+FADH2
Reaction: FAD + BT-CoA + H+ -> FADH2 + Crotonoyl-CoA
Location: mitochondrial matrix
Catalysed by: ACADS tetramer, acyl-CoA dehydrogenase activity (EC 1.3.99.3)
Where:
  BT-CoA = butyryl-CoA(4-)
  ACADS tetramer = complex of 4 ACADS (RCJMB04_7j20)
References, PMID: 3597357, 13295225
Follows, from another pathway: 3-oxohexanoyl-CoA + CoA => butanoyl-CoA + acetyl-CoA (in Beta oxidation of hexanoyl-CoA to butanoyl-CoA)
Leads to: step 2

Step 2. Crotonoyl-CoA+H2O => (S)-3-Hydroxybutanoyl-CoA
Reaction: Crotonoyl-CoA + H2O -> 3HB-CoA
Location: mitochondrial matrix
Catalysed by: ECHS1 hexamer, enoyl-CoA hydratase activity (active unit: ECHS1) (EC 4.2.1.17)
Where:
  3HB-CoA = (S)-3-hydroxybutanoyl-CoA(4-)
  ECHS1 hexamer = complex of 6 ECHS1
References, PMID: 13295248
Follows, from another pathway: glutaryl-CoA + FAD => crotonyl-CoA + FADH2 + CO2 (in Lysine catabolism)
Leads to: step 3

Step 3. (S)-Hydroxybutanoyl-CoA+NAD => Acetoacetyl-CoA+NADH+H
Reaction: NAD + 3HB-CoA -> ACA-CoA + NADH + H+
Location: mitochondrial matrix
Catalysed by: HADH dimer, (3S)-3-hydroxyacyl-CoA dehydrogenase (NAD+) activity (EC 1.1.1.35)
Where:
  ACA-CoA = acetoacetyl-CoA(4-)
  HADH dimer = complex of 2 HADH
References, PMID: 8687463, 10231530
Leads on, in another pathway, to: NADH enters the respiratory chain at Complex I (in Respiratory electron transport)

Participating genes (3): ECHS1, HADH, RCJMB04_7j20